Organism: Ananas comosus
Source: MapMan bin assignment (PLAZA 5.0)

Genes assigned to this bin (1):
- LOC109708198 (ATP-dependent Clp protease ATP-binding subunit CLPT1, chloroplastic-like)

MapMan bin: Protein homeostasis > proteolysis > serine-type peptidase activities > chloroplast Clp-type protease complex > plant-specific stabilizing component ClpT
Identifier: 19.4.2.9.3
Parent bin: Protein homeostasis > proteolysis > serine-type peptidase activities > chloroplast Clp-type protease complex
